CDP-diacylglycerol biosynthesis in Adonisia turfae CCMR0081

Class: Phospholipid metabolism. Proteins placed by automatic annotation (unreviewed entries).

Sub-pathway: CDP-diacylglycerol from sn-glycerol 3-phosphate
Step 3 of 3: phosphatidate cytidylyltransferase (EC 2.7.7.41). Genes: DXZ20_09825 (A0A6M0RIC7)
  a 1,2-diacyl-sn-glycero-3-phosphate + CTP + H(+) = a CDP-1,2-diacyl-sn-glycerol + diphosphate [RHEA:16229]
